Organism: Acer truncatum
Source: MapMan bin assignment (PLAZA 5.0)

Genes assigned to this bin (2):
- Atru.chr2.95
- Atru.chr8.2351

MapMan bin: Protein homeostasis > ubiquitin-proteasome system > ubiquitin-fold protein conjugation > Cullin-based ubiquitylation complexes > SKP1-CUL1-FBX (SCF) E3 ubiquitin ligase complexes > F-BOX substrate adaptor activities > substrate adaptor (RAE-like)
Identifier: 19.2.2.8.1.4.4
Parent bin: Protein homeostasis > ubiquitin-proteasome system > ubiquitin-fold protein conjugation > Cullin-based ubiquitylation complexes > SKP1-CUL1-FBX (SCF) E3 ubiquitin ligase complexes > F-BOX substrate adaptor activities
